Organism: Leishmania orientalis. Proteins placed by automatic annotation (unreviewed entries).

Other members. Genes: LSCM4_06370 (A0A836HIM8)

Pathway: protein lipoylation via exogenous pathway (protein modification) in Leishmania orientalis.
